Organism: Ananas comosus
Source: PlantRegMap
Method: promoter scan with the factor's binding motif, no further support

Genes with the motif in their promoter (232):
Aco000183, Aco000221, Aco000276, Aco000357, Aco000375, Aco000677, Aco000705, Aco000850, Aco001001, Aco001059, Aco001236, Aco001287, Aco001387, Aco001435, Aco001485, Aco001580, Aco001801, Aco002855, Aco002872, Aco002888, Aco003062, Aco003097, Aco003304, Aco003316, Aco003499,
Aco003752, Aco003920, Aco003932, Aco004043, Aco004214, Aco004222, Aco004234, Aco004323, Aco004330, Aco004423, Aco004594, Aco004601, Aco004706, Aco004970, Aco005024, Aco005224, Aco005225, Aco005268, Aco005410, Aco005553, Aco005590, Aco005654, Aco005767, Aco005792, Aco005809,
Aco005839, Aco005885, Aco006049, Aco006253, Aco006965, Aco007002, Aco007228, Aco007229, Aco007250, Aco007277, Aco007933, Aco008098, Aco008313, Aco008360, Aco008363, Aco008538, Aco008551, Aco008557, Aco008737, Aco008862, Aco008887, Aco009029, Aco009107, Aco009167, Aco009201,
Aco009216, Aco009427, Aco009498, Aco009544, Aco009881, Aco009882, Aco009964, Aco010168, Aco010212, Aco010573, Aco010608, Aco010625, Aco010858, Aco011040, Aco011123, Aco011300, Aco011301, Aco011364, Aco011430, Aco011558, Aco011711, Aco011712, Aco011796, Aco011982, Aco012432,
Aco012510, Aco012793, Aco012794, Aco012801, Aco012842, Aco012846, Aco012855, Aco012866, Aco013091, Aco013110, Aco013285, Aco013389, Aco013391, Aco013542, Aco013615, Aco013635, Aco013675, Aco013723, Aco013806, Aco013817, Aco013828, Aco013930, Aco014157, Aco014207, Aco014365,
Aco014366, Aco014406, Aco014416, Aco014471, Aco014477, Aco014492, Aco014527, Aco015063, Aco015236, Aco015597, Aco015669, Aco015767, Aco015932, Aco016010, Aco016070, Aco016074, Aco016165, Aco016314, Aco016315, Aco016316, Aco016446, Aco016479, Aco016712, Aco016865, Aco016932,
Aco017038, Aco017246, Aco017338, Aco017595, Aco017640, Aco017681, Aco017685, Aco017707, Aco017868, Aco018098, Aco018682, Aco018787, Aco018893, Aco018922, Aco018934, Aco019023, Aco019039, Aco019126, Aco019160, Aco019182, Aco019301, Aco019429, Aco019579, Aco019590, Aco019900,
Aco020149, Aco020181, Aco020200, Aco020501, Aco020764, Aco020872, Aco021236, Aco021246, Aco021508, Aco021709, Aco021972, Aco022738, Aco022750, Aco023025, Aco023066, Aco023073, Aco023119, Aco023272, Aco023662, Aco023814, Aco024669, Aco024696, Aco024786, Aco025034, Aco025277,
Aco025305, Aco025704, Aco025752, Aco025924, Aco025925, Aco025943, Aco026245, Aco026402, Aco026807, Aco027336, Aco027896, Aco028249, Aco028300, Aco028529, Aco028779, Aco028965, Aco029088, Aco029113, Aco029172, Aco029357, Aco029724, Aco029732, Aco029750, Aco030241, Aco030378,
Aco030452, Aco030553, Aco030568, Aco030612, Aco030790, Aco030802, Aco031170

Regulon: Aco011015 targets
